L-arginine degradation via ADI pathway in Kutzneria kofuensis

Class: Amino-acid degradation. Proteins placed by automatic annotation (unreviewed entries).

Sub-pathway: carbamoyl phosphate from L-arginine
Step 1 of 2: arginine deiminase (EC 3.5.3.6). Genes: arcA (BJ998_003705, A0A7W9NHF6)
  L-arginine + H2O = L-citrulline + NH4(+) [RHEA:19597]
